EMBL GEMs Actinoalloteichus cyanogriseus NRRL B 2194: Transport, extracellular
Organism: Actinoalloteichus cyanogriseus NRRL B 2194
36 reactions and 25 genes.
The model file names no subsystems; reactions are grouped by the subsystem or pathway that their identifiers have in BiGG, VMH, KEGG or MetaCyc, so a group may be only a fragment of its pathway.

1. Acetaldehyde reversible transport
   Acetaldehyde [extracellular space] <=> Acetaldehyde [cytosol]
   Genes: none (spontaneous)

2. L alanine reversible transport via proton symport
   L-Alanine [extracellular space] + H+ [extracellular space] <=> L-Alanine [cytosol] + H+ [cytosol]
   Genes: WP_030104923.1

3. Alanine-Sodium symporter
   L-Alanine [extracellular space] + Sodium [extracellular space] => L-Alanine [cytosol] + Sodium [cytosol]
   Genes: WP_030104357.1

4. L arganine reversible transport via proton symport
   L-Arginine [extracellular space] + H+ [extracellular space] => L-Arginine [cytosol] + H+ [cytosol]
   Genes: WP_026419306.1

5. ARGtiDF
   L-Arginine [extracellular space] <=> L-Arginine [cytosol]
   Genes: WP_051313868.1

6. Aspartate transport via proton symport (2 H)
   L-Aspartate [extracellular space] + 2 H+ [extracellular space] => L-Aspartate [cytosol] + 2 H+ [cytosol]
   Genes: WP_051712750.1

7. Benzoate transport (diffusion)
   Benzoate [extracellular space] <=> Benzoate [cytosol]
   Genes: none (spontaneous)

8. CAATPS
   ATP [cytosol] + 2 Calcium [cytosol] + H2O [cytosol] => ADP [cytosol] + Phosphate [cytosol] + 2 Calcium [extracellular space] + H+ [extracellular space]
   Genes: WP_030105045.1

9. CO2 transporter via diffusion
   CO2 [extracellular space] <=> CO2 [cytosol]
   Genes: none (spontaneous)

10. D lactate transport via proton symport
   H+ [extracellular space] + D-Lactate [extracellular space] <=> H+ [cytosol] + D-Lactate [cytosol]

11. Ethanolamine transport via diffusion  extracellular
   Ethanolamine [extracellular space] <=> Ethanolamine [cytosol]

12. Fumarate transport via proton symport (2 H)
   Fumarate [extracellular space] + 2 H+ [extracellular space] => Fumarate [cytosol] + 2 H+ [cytosol]
   Genes: WP_051712750.1

13. D-glucose transport in via proton symport
   D-Glucose [extracellular space] + H+ [extracellular space] => D-Glucose [cytosol] + H+ [cytosol]
   Genes: WP_026420233.1

14. Glyceraldehyde facilitated diffusion
   D-Glyceraldehyde [extracellular space] <=> D-Glyceraldehyde [cytosol]
   Genes: WP_030227620.1

15. Glycerol transport via channel
   Glycerol [cytosol] <=> Glycerol [extracellular space]
   Genes: WP_030227620.1

16. Guanine reversible transport via proton symport
   Guanine [extracellular space] + H+ [extracellular space] => Guanine [cytosol] + H+ [cytosol]
   Genes: WP_026417505.1

17. H2O transport via diffusion
   H2O [extracellular space] <=> H2O [cytosol]
   Genes: none (spontaneous)

18. H2St
   Hydrogen sulfide [extracellular space] <=> Hydrogen sulfide [cytosol]
   Genes: none (spontaneous)

19. Hypoxanthine reversible transport via proton symport
   H+ [extracellular space] + Hypoxanthine [extracellular space] => H+ [cytosol] + Hypoxanthine [cytosol]
   Genes: WP_026417505.1

20. L-idonate transport via proton symport, reversible, EC 3.6.3
   H+ [extracellular space] + L-Idonate [extracellular space] <=> H+ [cytosol] + L-Idonate [cytosol]
   Genes: WP_026419498.1

21. Potassium reversible transport  via proton symport
   H+ [extracellular space] + Potassium [extracellular space] => H+ [cytosol] + Potassium [cytosol]
   Genes: WP_030228185.1 or (WP_026418381.1 and WP_030103961.1)

22. LYStiDF
   L-Lysine [extracellular space] <=> L-Lysine [cytosol]
   Genes: WP_051313868.1

23. Malate transport via proton symport (2 H)
   2 H+ [extracellular space] + L-Malate [extracellular space] => 2 H+ [cytosol] + L-Malate [cytosol]
   Genes: WP_051712750.1

24. Sodium proton antiporter  HNA is 11
   Sodium [cytosol] + H+ [extracellular space] => H+ [cytosol] + Sodium [extracellular space]
   Genes: WP_016697457.1 or WP_016700144.1 or WP_016700146.1 or WP_016700147.1 or WP_030104774.1 or WP_030228243.1 or WP_051313888.1

25. Ammonia reversible transport
   Ammonium [extracellular space] <=> Ammonium [cytosol]
   Genes: WP_081715176.1 (can also be spontaneous)

26. O2 transport  diffusion
   O2 [extracellular space] <=> O2 [cytosol]
   Genes: none (spontaneous)

27. Ornithine transport via diffusion
   Ornithine [extracellular space] <=> Ornithine [cytosol]
   Genes: WP_051313868.1

28. Pantothenate reversible transport via proton symport
   H+ [extracellular space] + (R)-Pantothenate [extracellular space] <=> H+ [cytosol] + (R)-Pantothenate [cytosol]
   Genes: WP_030104728.1

29. L proline reversible transport via proton symport
   H+ [extracellular space] + L-Proline [extracellular space] <=> H+ [cytosol] + L-Proline [cytosol]
   Genes: WP_081715229.1

30. Na+/Proline-L symporter
   Sodium [extracellular space] + L-Proline [extracellular space] => Sodium [cytosol] + L-Proline [cytosol]
   Genes: WP_081715229.1

31. Spermidine transport out via proton antiport
   Spermidine [cytosol] + H+ [extracellular space] => H+ [cytosol] + Spermidine [extracellular space]
   Genes: WP_026417238.1

32. Urea transport via facilitate diffusion
   Urea [extracellular space] <=> Urea [cytosol]
   Genes: WP_030227620.1

33. Xanthosine transport in via proton symport
   H+ [extracellular space] + Xanthosine [extracellular space] <=> H+ [cytosol] + Xanthosine [cytosol]

34. Citrate transport via succinate antiport
   Succinate [cytosol] + Citrate [extracellular space] => Citrate [cytosol] + Succinate [extracellular space]
   Genes: WP_030104358.1

35. Succinate transport via proton symport (2 H)
   2 H+ [extracellular space] + Succinate [extracellular space] => 2 H+ [cytosol] + Succinate [cytosol]
   Genes: WP_051712750.1

36. Succinate transport via proton symport
   H+ [extracellular space] + Succinate [extracellular space] <=> H+ [cytosol] + Succinate [cytosol]
   Genes: WP_051712750.1

Genes: WP_030104923.1, WP_030104357.1, WP_026419306.1, WP_051313868.1, WP_051712750.1, WP_030105045.1, WP_030104358.1, WP_026420233.1, WP_030227620.1, WP_026417505.1, WP_026419498.1, WP_030228185.1, WP_026418381.1, WP_030103961.1, WP_016697457.1, WP_016700144.1, WP_016700146.1, WP_016700147.1, WP_030104774.1, WP_030228243.1, WP_051313888.1, WP_081715176.1, WP_030104728.1, WP_081715229.1, WP_026417238.1